Protein translocation > chloroplast > inner envelope TIC translocation system > TIC-20 complex > component *(Tic12)
Solanum tuberosum, MapMan bin assignment (Mercator4 v7, UniTato)

Identifier: 23.1.3.1.5
Parent bin: Protein translocation > chloroplast > inner envelope TIC translocation system > TIC-20 complex

Genes assigned to this bin (1):
- Soltu.DM.09G005440
